FoF1-type ATP synthase in Oceanisphaera profunda SM1222

Genome GCF_002157895.1 (Gammaproteobacteria); 8 of 12 orthologous groups present.

- AtpA, FoF1-type ATP synthase, alpha subunit (COG0056; EC 7.1.2.2): CBP31_RS07530 (WP_087035983.1, 513 aa), CBP31_RS15725 (WP_227875204.1, 812 aa)
- AtpD, FoF1-type ATP synthase, beta subunit (COG0055; EC 7.1.2.2): CBP31_RS07540 (WP_087035987.1, 462 aa), CBP31_RS15725 (WP_227875204.1, 812 aa)
- AtpG, FoF1-type ATP synthase, gamma subunit (COG0224; EC 7.1.2.2): CBP31_RS07535 (WP_087035985.1, 286 aa), CBP31_RS07570 (WP_087035997.1, 307 aa)
- AtpH, FoF1-type ATP synthase, delta subunit (COG0712; EC 7.1.2.2): CBP31_RS07525 (WP_087035981.1, 176 aa)
- AtpC, FoF1-type ATP synthase, epsilon subunit (COG0355; EC 7.1.2.2): CBP31_RS07545 (WP_087035989.1, 138 aa)
- AtpB, FoF1-type ATP synthase, membrane subunit a (COG0356; EC 7.1.2.2): CBP31_RS07510 (WP_087035978.1, 259 aa)
- AtpE, FoF1-type ATP synthase, membrane subunit c/Archaeal/vacuolar-type H+-ATPase, subunit K (COG0636; EC 7.1.2.2): CBP31_RS07515 (WP_087035980.1, 75 aa)
- AtpI, FoF1-type ATP synthase accessory protein AtpI (COG3312; EC 7.1.2.2): CBP31_RS07505 (WP_087035975.1, 130 aa)
Not found in this genome: AtpF (COG0711), AtpZ (COG5336), Atp1 (COG5756), AtpR (COG5757)
